Organism: Flavobacterium branchiophilum FL-15. Proteins placed by automatic annotation (unreviewed entries).

Member: enoyl-[acyl-carrier-protein] reductase (NADH) (EC 1.3.1.9); trans-2-enoyl-CoA reductase (NAD(+)) (EC 1.3.1.44). Genes: fabV (FBFL15_1850, G2Z1W7)
  a 2,3-saturated acyl-[ACP] + NAD(+) = a (2E)-enoyl-[ACP] + NADH + H(+) [RHEA:10240]
  a 2,3-saturated acyl-CoA + NAD(+) = a (2E)-enoyl-CoA + NADH + H(+) [RHEA:18177]
Member: beta-ketoacyl-[acyl-carrier-protein] synthase III (EC 2.3.1.180). Genes: fabH2 (FBFL15_2137, G2Z2I8), fabH3 (FBFL15_0283, G2Z4E6)
  malonyl-[ACP] + acetyl-CoA + H(+) = 3-oxobutanoyl-[ACP] + CO2 + CoA [RHEA:12080]
Member: 3-oxoacyl-[acyl-carrier-protein] reductase (EC 1.1.1.100). Genes: fabG (FBFL15_1735, G2Z7R8)
  a (3R)-hydroxyacyl-[ACP] + NADP(+) = a 3-oxoacyl-[ACP] + NADPH + H(+) [RHEA:17397]
Member: beta-ketoacyl-[acyl-carrier-protein] synthase I (EC 2.3.1.41); beta-ketoacyl-[acyl-carrier-protein] synthase II (EC 2.3.1.179). Genes: fabF (FBFL15_0239, G2Z434)
  a fatty acyl-[ACP] + malonyl-[ACP] + H(+) = a 3-oxoacyl-[ACP] + holo-[ACP] + CO2 [RHEA:22836]
  (9Z)-hexadecenoyl-[ACP] + malonyl-[ACP] + H(+) = 3-oxo-(11Z)-octadecenoyl-[ACP] + holo-[ACP] + CO2 [RHEA:55040]
Other members. Genes: acpP (FBFL15_0238, G2Z433), accB (FBFL15_0284, G2Z4E7)

Pathway: fatty acid biosynthesis (lipid metabolism) in Flavobacterium branchiophilum FL-15.
